Pathway: Nucleocytoplasmic transport - Blastomyces gilchristii
KEGG pathway bgh03013
Organism: Blastomyces gilchristii (Eukaryotes > Fungi > Ascomycetes > Eurotiomycetes)
Genes are placed on KEGG's reference pathway by orthology. The organism may not use every step.
Class: Genetic Information Processing > Translation

The exchange of molecules between the nucleus and cytoplasm is mediated through nuclear pore complexes (NPCs) embedded in the nuclear envelope. The NPC is composed of highly conserved, distinct structural modules: the inner pore ring, the cytoplasmic and nuclear rings as well as the cytoplasmic filaments and the nuclear basket. Nuclear transport receptors (e.g. importins and exportins) mediate translocation of cargos through the NPC. Cargo proteins harbouring a nuclear export signal (NES) bind to exportins and Ran-GTP to form an export complex in the nucleoplasm. Nuclear export of bulk mRNA is provided by the non-karyopherin transport proteins TAP-p15 in a Ran-GTP-independent manner. Several EJC factors are known to function in mRNA export.

## Genes
* BDBG_03589: RNA export mediator Gle1 [K18723]
* BDBG_00732: ATP-dependent RNA helicase DBP5 [K18655; EC 5.6.2.7]
* BDBG_03937: Poly(A)+ RNA export protein [K14298]
* BDBG_03482: nucleoporin SONB [K14297]
* BDBG_00106: ran GTPase activating protein 1 [K14319]
* BDBG_06835: SUMO-conjugating enzyme ubc9 [K10577]
* BDBG_05996: uncharacterized protein [K14303]
* BDBG_04785: protein transporter SEC13 [K14004]
* BDBG_00235: nuclear pore complex protein Nup107 [K14301]
* BDBG_09486: nuclear pore complex subunit Nup133 [K14300]
* BDBG_00591: nuclear pore protein Seh1 [K14299]
* BDBG_05106: uncharacterized protein [K25129]
* BDBG_04685: nucleoporin Nsp1 [K14306]
* BDBG_07920: nucleoporin NUP49/NSP49 [K14307]
* BDBG_09327: nucleoporin [K14308]
* BDBG_17731: uncharacterized protein [K14310]
* BDBG_00922: nucleoporin [K14311]
* BDBG_00645: non-repetitive nucleoporin [K14312]
* BDBG_09153: nuclear pore protein [K14309]
* BDBG_02643: nuclear envelope protein [K14315]
* BDBG_05071: nuclear envelope pore membrane protein [K18725]
* BDBG_05601: uncharacterized protein [K20724]
* BDBG_03607: nucleoprotein TPR [K09291]
* BDBG_02723: importin alpha subunit [K15042]
* BDBG_07509: importin beta-1 subunit [K14293]
* BDBG_07532: importin beta-2 subunit, variant [K18752]
* BDBG_00650: mRNA transport regulator [K15436]
* BDBG_02113: importin beta-4 subunit [K20221]
* BDBG_02551: importin beta-3 subunit [K20222]
* BDBG_07005: nonsense-mediated mRNA decay protein [K20223]
* BDBG_04626: importin 11 [K25201]
* BDBG_09476: exportin KapK [K14290]
* BDBG_05258: chromosome segregation protein Cse1 [K18423]
* BDBG_04543: exportin-T [K14288]
* BDBG_01968: nuclear import and export protein Msn5 [K14289]
* BDBG_05225: GTP-binding nuclear protein GSP1/Ran [K07936]
* BDBG_06236: elongation factor 1-alpha [K03231]
* BDBG_09412: cap binding protein [K12882]
* BDBG_08091: nuclear cap binding protein subunit 2 [K12883]
* BDBG_02796: 60S ribosomal export protein NMD3 [K07562]
* BDBG_04679: 26S proteasome regulatory subunit N7 [K12876]
* BDBG_00266: protein mago nashi [K12877]
* BDBG_01515: translation initiation factor 4A [K13025; EC 5.6.2.7]
* BDBG_08643: Sin3-associated polypeptide Sap18 [K14324]
* BDBG_09161: uncharacterized protein [K14325]
* BDBG_00933: RNA binding domain-containing protein [K12881]
* BDBG_16431: uncharacterized protein [K12881]
* BDBG_00917: regulator-nonsense transcripts 1 [K14326; EC 5.6.2.5, 5.6.2.3]
* BDBG_05605: nonsense-mediated mRNA decay factor [K14327]
* BDBG_01653: nonsense-mediated mRNA decay protein Upf3 [K14328]
* BDBG_09017: mRNA export factor mex67 [K14284]
* BDBG_01862: nuclear transport factor 2 domain-containing protein [K14285]
* BDBG_16479: uncharacterized protein [K13171]
* BDBG_03336: RNA binding protein Pym [K14294]
* BDBG_09261: nuclear matrix protein [K12878]
* BDBG_04093: tho2 protein [K12879]
* BDBG_07373: uncharacterized protein [K13174]
* BDBG_05898: WD repeat-containing protein [K12880]
